Autophagy - animal - Sceloporus undulatus (fence lizard)
KEGG pathway sund04140
Organism: Sceloporus undulatus (fence lizard) (Eukaryotes > Animals > Reptiles > Squamata)
Derived from the reference map by orthology, which does not show that the pathway is active here.
Class: Cellular Processes > Transport and catabolism

Autophagy (or macroautophagy) is a cellular catabolic pathway involving in protein degradation, organelle turnover, and non-selective breakdown of cytoplasmic components, which is evolutionarily conserved among eukaryotes and exquisitely regulated. This progress initiates with production of the autophagosome, a double-membrane intracellular structure of reticular origin that engulfs cytoplasmic contents and ultimately fuses with lysosomes for cargo degradation. Autophagy is regulated in response to extra- or intracellular stress and signals such as starvation, growth factor deprivation and ER stress. Constitutive level of autophagy plays an important role in cellular homeostasis and maintains quality control of essential cellular components.

[Interactions and regulation (reference wiring, genes placed by orthology)]
- The complex of IGF1R + INS activates IRS1 group (IRS1, IRS2, IRS4, 121934423 [IRS1]).
- The complex of IGF1R + INS indirectly activates HRAS group (HRAS, KRAS, NRAS, MRAS, RRAS2, RRAS, 121935008 [KRAS]).
- IRS1 group activates PIK3CB group (PIK3CB, PIK3CA, PIK3CD, PIK3R1, 121932579 [PIK3CA_B_D], 121928626 [PIK3R1_2_3]).
- PIK3CB group activates Phosphatidylinositol-3,4,5-trisphosphate by phosphorylation.
- Phosphatidylinositol-3,4,5-trisphosphate activates PDPK1.
- PDPK1 activates AKT2/AKT3/AKT1 by phosphorylation.
- AKT2/AKT3/AKT1 inhibits the complex of TSC2 + TSC1 by phosphorylation.
- The complex of TSC2 + TSC1 inhibits RHEB.
- RHEB activates the complex of RPTOR + DEPTOR + MTOR + AKT1S1 + MLST8.
- The complex of RPTOR + DEPTOR + MTOR + AKT1S1 + MLST8 activates IGBP1 and RPS6KB1/RPS6KB2.
- The complex of RPTOR + DEPTOR + MTOR + AKT1S1 + MLST8 inhibits ULK1/ULK2 and ATG13 by phosphorylation.
- RPS6KB1/RPS6KB2 indirectly inhibits IRS1 group.
- IGBP1 activates PPP2CB/121922119 [PPP2C].
- PPP2CB/121922119 [PPP2C] inhibits ULK1/ULK2 by dephosphorylation.
- ULK1/ULK2 activates ATG2A/ATG2B, RB1CC1, ATG13, BECN1, AMBRA1 and SMCR8 by phosphorylation.
- ULK1/ULK2 activates ATG14.
- ULK1/ULK2 binds ATG101.
- ATG13 activates ATG9A/ATG9B, ATG14 and VMP1.
- ATG13 binds RB1CC1 and ATG101.
- RB1CC1 activates ATG16L1/ATG16L2.
- VMP1 activates BECN1.
- BECN1 activates NRBF2 and PIK3C3.
- NRBF2 activates PIK3C3.
- PIK3C3 activates 1-Phosphatidyl-D-myo-inositol by phosphorylation.
- ATG14 activates NRBF2.
- ATG14 binds BECN1.
- ATG2A/ATG2B binds WIPI2 group (WIPI2, WIPI1, WDR45B, WDR45).
- WIPI2 group activates ATG16L1/ATG16L2.
- AMBRA1 activates BECN1 by phosphorylation.
- AMBRA1 activates TRAF6.
- TRAF6 activates ULK1/ULK2 by ubiquitination.
- HRAS group indirectly activates PDPK1.
- HRAS group activates RAF1.
- RAF1 activates MAP2K1/MAP2K2/121921221 [MAP2K2] by phosphorylation.
- MAP2K1/MAP2K2/121921221 [MAP2K2] activates MAPK1/MAPK3 by phosphorylation.
- MAPK1/MAPK3 activates the complex of TSC2 + TSC1 by phosphorylation.
- PTEN inhibits Phosphatidylinositol-3,4,5-trisphosphate by dephosphorylation.
- DEPTOR inhibits MTOR.
- The complex of TBK1 + TANK activates SMCR8 by phosphorylation.
- The complex of C9orf72 + WDR41 + SMCR8 activates RAB39B.
- RAB39B binds GDP.
- RAB39B binds GTP.
- RAB39B activates SQSTM1.
- RAB1B/RAB1A activates C9orf72.
- C9orf72 binds ULK1/ULK2, ATG13 and RB1CC1.
- HIF1A indirectly activates DDIT4 and BNIP3.
- BNIP3 inhibits RHEB and the complex of BCL2 + BCL2L1.
- The complex of BCL2 + BCL2L1 inhibits BECN1.
- DDIT4 activates the complex of TSC2 + TSC1.
- PRKCD activates MAPK9/MAPK10.
- MAPK9/MAPK10 inhibits the complex of BCL2 + BCL2L1 by phosphorylation.
- The complex of 121937216 [RRAGA_B] + RRAGC/RRAGD activates the complex of RPTOR + DEPTOR + MTOR + AKT1S1 + MLST8.
- MLST8 binds MTOR.
- STK11 activates PRKAA1/PRKAA2 by phosphorylation.
- PRKAA1/PRKAA2 activates the complex of TSC2 + TSC1 by phosphorylation.
- PRKAA1/PRKAA2 inhibits RPTOR by phosphorylation.
- RPTOR binds MTOR.
- CAMKK2 activates PRKAA1/PRKAA2 by phosphorylation.
- MAP3K7 activates PRKAA1/PRKAA2 by phosphorylation.
- PRKACA/PRKACB inhibits PRKAA1/PRKAA2, ULK1/ULK2, ATG13 and GABARAPL2 group (GABARAPL2, GABARAP, MAP1LC3B, MAP1LC3C, MAP1LC3A, 121920610 [GABARAP], 121920478 [MAP1LC]) by phosphorylation.
- PRKACA/PRKACB activates AKT1S1 by phosphorylation.
- AKT1S1 inhibits MTOR and RPTOR.
- ITPR1 inhibits BECN1.
- TP53INP2 activates VMP1 and GABARAPL2 group.
- STX17 activates ATG14.
- SUPT20H activates ATG9A/ATG9B.
- SH3GLB1 activates 121925120 [UVRAG] and ATG9A/ATG9B.
- 121925120 [UVRAG] indirectly inhibits ATG14.
- 121925120 [UVRAG] activates RUBCN and BECN1.
- RUBCN indirectly inhibits PIK3C3.
- ERN2/ERN1 indirectly activates MAPK9/MAPK10.
- EIF2AK3 phosphorylates EIF2S1.
- EIF2AK4 phosphorylates EIF2S1.
- DAPK1 group (DAPK1, DAPK2, DAPK3, 121915226 [DAPK]) activates BECN1 by phosphorylation.
- HMGB1 activates BECN1.
- PIK3R4 activates PIK3C3.
- MTMR4/121917706 [MTMR3_4] inhibits 1-Phosphatidyl-1D-myo-inositol 3-phosphate by dephosphorylation.
- 1-Phosphatidyl-1D-myo-inositol 3-phosphate activates WIPI2 group and ZFYVE1.
- MTMR14 inhibits 1-Phosphatidyl-1D-myo-inositol 3-phosphate by dephosphorylation.
- ATG7 activates ATG12 and GABARAPL2 group.
- ATG12 binds ATG5.
- ATG16L1/ATG16L2 binds the complex of ATG5 + ATG12.
- RAB33B activates ATG16L1/ATG16L2.
- The complex of ATG12 + ATG5 + ATG16L1/ATG16L2 activates ATG3.
- The complex of ATG12 + ATG5 + ATG16L1/ATG16L2 indirectly activates GABARAPL2 group.
- ATG3 activates GABARAPL2 group.
- PRKCQ indirectly activates GABARAPL2 group.
- ATG4D group (ATG4D, ATG4B, ATG4C, ATG4A) activates GABARAPL2 group.
- CFLAR inhibits ATG3.
- Phosphatidylethanolamine binds GABARAPL2 group.
- GABARAPL2 group binds SQSTM1 group (SQSTM1, NBR1, CALCOCO2, TAX1BP1, WDFY3, 121931657 [OPTN]).
- SQSTM1 group binds UBA52/RPS27A/121929085 [RP-L40e].
- STX17 binds SNAP29.
- SNAP29 binds VAMP8/121931734 [VAMP8].
- YKT6 binds SNAP29.
- SNAP29 binds STX7.
- GABARAPL2 group binds EPG5, PLEKHM1, VPS11 group (VPS11, VPS16, VPS18, VPS33A, VPS39, VPS41), BIRC6 and GORASP2/GORASP1.
- EPG5 binds RAB7A/RAB7B/121924308 [RAB7A].
- GORASP2/GORASP1 binds LAMP1/CD68/LAMP2.
- VPS11 group binds RAB7A/RAB7B/121924308 [RAB7A].
- PLEKHM1 binds RAB7A/RAB7B/121924308 [RAB7A].

[Genes]
- SMCR8 (121914182): guanine nucleotide exchange protein SMCR8 [K23611]
- ERN2 (121914353): LOW QUALITY PROTEIN: serine/threonine-protein kinase/endoribonuclease IRE2 [K08852; EC 2.7.11.1, 3.1.26.-]
- TSC2 (121914529): LOW QUALITY PROTEIN: tuberin [K07207]
- WIPI2 (121914533): WD repeat domain phosphoinositide-interacting protein 2 isoform X1 [K17908]
- MAP1LC3B (121914565): microtubule-associated proteins 1A/1B light chain 3B [K10435]
- PDPK1 (121914625): 3-phosphoinositide-dependent protein kinase 1 isoform X1 [K06276; EC 2.7.11.1]
- GABARAPL2 (121914764): gamma-aminobutyric acid receptor-associated protein-like 2 [K08341]
- ATG2A (121915024): autophagy-related protein 2 homolog A isoform X1 [K17906]
- 121915226: death-associated protein kinase 2-like isoform X1 [K08803; EC 2.7.11.1]
- MAP1LC3C (121915303): microtubule-associated proteins 1A/1B light chain 3C [K10435]
- AKT2 (121915323): RAC-beta serine/threonine-protein kinase isoform X1 [K04456; EC 2.7.11.1]
- RRAGC (121915395): ras-related GTP-binding protein C [K16186]
- RAB1B (121915450): ras-related protein Rab-1B [K07874]
- STX7 (121915678): syntaxin-7 [K08488]
- RRAS2 (121916458): ras-related protein R-Ras2 isoform X1 [K07830]
- ULK1 (121916467): serine/threonine-protein kinase ULK1 isoform X1 [K21357; EC 2.7.11.1]
- CAMKK2 (121916476): calcium/calmodulin-dependent protein kinase kinase 2 isoform X1 [K07359; EC 2.7.11.17]
- MAPK1 (121916521): mitogen-activated protein kinase 1 [K04371; EC 2.7.11.24]
- VPS33A (121916636): vacuolar protein sorting-associated protein 33A [K20182]
- SNAP29 (121916662): synaptosomal-associated protein 29 [K08509]
- UBA52 (121916737): ubiquitin-60S ribosomal protein L40 [K02927]
- VMP1 (121916803): vacuole membrane protein 1 isoform X1 [K21248]
- ULK2 (121916838): serine/threonine-protein kinase ULK2 isoform X1 [K08269; EC 2.7.11.1]
- MTMR4 (121916919): myotubularin-related protein 4 [K18082; EC 3.1.3.48, 3.1.3.64, 3.1.3.95]
- RPS6KB1 (121917072): ribosomal protein S6 kinase beta-1 isoform X1 [K04688; EC 2.7.11.1]
- GORASP2 (121917092): Golgi reassembly-stacking protein 2 [K26797]
- RRAGD (121917251): ras-related GTP-binding protein D [K16186]
- 121917706: myotubularin-related protein 3/4 [K18082; EC 3.1.3.48, 3.1.3.64, 3.1.3.95]
- ATG5 (121918936): autophagy protein 5 [K08339]
- INS (121918950): insulin [K04526]
- VPS18 (121919017): LOW QUALITY PROTEIN: vacuolar protein sorting-associated protein 18 homolog [K20181]
- IRS2 (121919404): insulin receptor substrate 2 isoform X1 [K07187]
- AKT3 (121919908): LOW QUALITY PROTEIN: RAC-gamma serine/threonine-protein kinase [K04456; EC 2.7.11.1]
- AMBRA1 (121919937): LOW QUALITY PROTEIN: activating molecule in BECN1-regulated autophagy protein 1 [K17985]
- ATG13 (121919938): LOW QUALITY PROTEIN: autophagy-related protein 13 [K08331]
- ATG7 (121920339): ubiquitin-like modifier-activating enzyme ATG7 [K08337]
- 121920478: microtubule-associated proteins 1A/1B light chain 3C-like [K10435]
- 121920610: GABA(A) receptor-associated protein [K08341]
- SUPT20H (121920611): transcription factor SPT20 homolog [K21245]
- DAPK1 (121920633): death-associated protein kinase 1 [K08803; EC 2.7.11.1]
- WDR45B (121920802): WD repeat domain phosphoinositide-interacting protein 3 [K22991]
- ATG2B (121921069): autophagy-related protein 2 homolog B isoform X1 [K17906]
- SQSTM1 (121921080): sequestosome-1 isoform X1 [K14381]
- ITPR1 (121921093): inositol 1,4,5-trisphosphate receptor type 1 isoform X1 [K04958]
- PRKAA1 (121921129): 5'-AMP-activated protein kinase catalytic subunit alpha-1 isoform X1 [K07198; EC 2.7.11.31]
- RAF1 (121921146): RAF proto-oncogene serine/threonine-protein kinase isoform X1 [K04366; EC 2.7.11.1]
- 121921221: dual specificity mitogen-activated protein kinase kinase 2 [K04369; EC 2.7.12.2]
- PRKACA (121921255): cAMP-dependent protein kinase catalytic subunit alpha isoform X1 [K04345; EC 2.7.11.11]
- EPG5 (121921375): ectopic P granules protein 5 homolog isoform X1 [K23883]
- BIRC6 (121921427): LOW QUALITY PROTEIN: baculoviral IAP repeat-containing protein 6 [K10586; EC 2.3.2.23]
- WDR41 (121921509): WD repeat-containing protein 41 isoform X1 [K23610]
- WIPI1 (121921521): WD repeat domain phosphoinositide-interacting protein 1 isoform X1 [K17908]
- WDR45 (121921791): WD repeat domain phosphoinositide-interacting protein 4 [K22991]
- RAB7A (121922071): ras-related protein Rab-7a [K07897; EC 3.6.5.2]
- ATG12 (121922091): ubiquitin-like protein ATG12 [K08336]
- 121922119: serine/threonine-protein phosphatase 2A catalytic subunit [K04382; EC 3.1.3.16]
- MTMR14 (121922287): myotubularin-related protein 14 isoform X1 [K18086; EC 3.1.3.64, 3.1.3.95]
- ERN1 (121922368): serine/threonine-protein kinase/endoribonuclease IRE1 [K08852; EC 2.7.11.1, 3.1.26.-]
- PPP2CB (121922416): serine/threonine-protein phosphatase 2A catalytic subunit beta isoform [K04382; EC 3.1.3.16]
- PRKCD (121922638): protein kinase C delta type [K06068; EC 2.7.11.13]
- CTSL (121922902): procathepsin L [K01365; EC 3.4.22.15]
- PIK3C3 (121922946): LOW QUALITY PROTEIN: phosphatidylinositol 3-kinase catalytic subunit type 3 [K00914; EC 2.7.1.137]
- ATG4D (121923222): cysteine protease ATG4D isoform X1 [K08342; EC 3.4.22.-]
- PIK3R1 (121923252): phosphatidylinositol 3-kinase regulatory subunit alpha isoform X1 [K02649]
- C9orf72 (121923647): guanine nucleotide exchange C9orf72 homolog [K23609]
- ATG101 (121923823): autophagy-related protein 101 [K19730]
- MAPK9 (121923830): mitogen-activated protein kinase 9 isoform X1 [K04440; EC 2.7.11.24]
- RPTOR (121924302): regulatory-associated protein of mTOR isoform X1 [K07204]
- 121924308: Ras-related protein Rab-7A [K07897; EC 3.6.5.2]
- LAMP1 (121924849): lysosome-associated membrane glycoprotein 1 [K06528]
- HMGB1 (121924875): high mobility group protein B1 [K10802]
- 121925120: UV radiation resistance-associated gene protein [K21249]
- PTEN (121925166): phosphatidylinositol 3,4,5-trisphosphate 3-phosphatase and dual-specificity protein phosphatase PTEN [K01110; EC 3.1.3.16, 3.1.3.48, 3.1.3.67]
- BNIP3 (121925201): BCL2/adenovirus E1B 19 kDa protein-interacting protein 3 [K15464]
- PIK3CB (121925257): phosphatidylinositol 4,5-bisphosphate 3-kinase catalytic subunit beta isoform isoform X1 [K00922; EC 2.7.1.153]
- RUBCN (121925336): run domain Beclin-1-interacting and cysteine-rich domain-containing protein isoform X1 [K19330]
- ATG16L1 (121925482): autophagy-related protein 16-1 isoform X1 [K17890]
- PIK3CA (121925596): phosphatidylinositol 4,5-bisphosphate 3-kinase catalytic subunit alpha isoform [K00922; EC 2.7.1.153]
- IRS1 (121925778): insulin receptor substrate 1 [K16172]
- HRAS (121926328): GTPase HRas [K02833]
- ATG4B (121926458): cysteine protease ATG4B [K08342; EC 3.4.22.-]
- ATG3 (121926483): ubiquitin-like-conjugating enzyme ATG3 isoform X1 [K08343]
- DDIT4 (121926523): DNA damage-inducible transcript 4 protein [K08270]
- ATG16L2 (121926763): protein Atg16l2 isoform X1 [K20868]
- NRBF2 (121926844): nuclear receptor-binding factor 2 [K21246]
- HIF1A (121927190): LOW QUALITY PROTEIN: hypoxia-inducible factor 1-alpha [K08268]
- ATG9A (121927775): autophagy-related protein 9A isoform X1 [K17907]
- RB1CC1 (121927790): RB1-inducible coiled-coil protein 1 isoform X1 [K17589]
- DEPTOR (121927832): DEP domain-containing mTOR-interacting protein [K20402]
- SH3GLB1 (121928117): endophilin-B1 isoform X1 [K11248]
- ATG4C (121928177): cysteine protease ATG4C [K08342; EC 3.4.22.-]
- EIF2S1 (121928239): eukaryotic translation initiation factor 2 subunit 1 [K03237]
- PRKACB (121928556): cAMP-dependent protein kinase catalytic subunit beta isoform X1 [K04345; EC 2.7.11.11]
- MRAS (121928589): ras-related protein M-Ras isoform X1 [K07831]
- 121928626: phosphoinositide-3-kinase regulatory subunit alpha/beta/delta [K02649]
- PRKAA2 (121928669): LOW QUALITY PROTEIN: 5'-AMP-activated protein kinase catalytic subunit alpha-2 [K07198; EC 2.7.11.31]
- 121929085: ubiquitin-large subunit ribosomal protein L40e [K02927]
- EIF2AK4 (121929131): eIF-2-alpha kinase GCN2 isoform X1 [K16196; EC 2.7.11.1]
- MAP3K7 (121929396): mitogen-activated protein kinase kinase kinase 7 isoform X1 [K04427; EC 2.7.11.25]
- BCL2 (121929439): apoptosis regulator Bcl-2 [K02161]
- NRAS (121929449): GTPase NRas [K07828]
- RAB7B (121929461): ras-related protein Rab-7b isoform X1 [K07898]
- TRAF6 (121929536): TNF receptor-associated factor 6 [K03175; EC 2.3.2.27]
- RPS6KB2 (121929722): ribosomal protein S6 kinase beta-2 isoform X1 [K04688; EC 2.7.11.1]
- TP53INP2 (121929872): tumor protein p53-inducible nuclear protein 2 isoform X1 [K21247]
- MAP1LC3A (121929874): microtubule-associated proteins 1A/1B light chain 3A isoform X1 [K10435]
- BCL2L1 (121929893): bcl-2-like protein 1 [K04570]
- STX17 (121929991): syntaxin-17 isoform X1 [K08491]
- WDFY3 (121930420): WD repeat and FYVE domain-containing protein 3 isoform X1 [K22262]
- TBK1 (121931127): serine/threonine-protein kinase TBK1 isoform X1 [K05410; EC 2.7.11.10]
- CTSB (121931257): cathepsin B isoform X1 [K01363; EC 3.4.22.1]
- MAPK10 (121931541): mitogen-activated protein kinase 10 isoform X1 [K04440; EC 2.7.11.24]
- 121931657: optineurin [K19946]
- 121931734: vesicle-associated membrane protein 8 [K08512]
- RAB33B (121931756): ras-related protein Rab-33B [K07920]
- KRAS (121931822): GTPase KRas isoform X1 [K07827]
- VPS16 (121931961): vacuolar protein sorting-associated protein 16 homolog [K20180]
- ATG14 (121931964): beclin 1-associated autophagy-related key regulator [K17889]
- PRKCQ (121932047): protein kinase C theta type isoform X1 [K18052; EC 2.7.11.13]
- TAX1BP1 (121932504): tax1-binding protein 1 [K21347]
- 121932579: phosphatidylinositol-4,5-bisphosphate 3-kinase catalytic subunit alpha/beta/delta [K00922; EC 2.7.1.153]
- DAPK2 (121932595): death-associated protein kinase 2 isoform X1 [K08803; EC 2.7.11.1]
- MAPK3 (121932739): mitogen-activated protein kinase 3 [K04371; EC 2.7.11.24]
- BECN1 (121932861): beclin-1 [K08334]
- ZFYVE1 (121933027): zinc finger FYVE domain-containing protein 1 isoform X1 [K17603]
- IGF1R (121933049): insulin-like growth factor 1 receptor [K05087; EC 2.7.10.1]
- GABARAP (121933122): GABA(A) receptor-associated protein [K08341]
- VAMP8 (121933182): vesicle-associated membrane protein 8 isoform X1 [K08512]
- CALCOCO2 (121933194): calcium-binding and coiled-coil domain-containing protein 2 isoform X1 [K21348]
- RHEB (121933245): GTP-binding protein Rheb [K07208]
- PIK3R4 (121933368): LOW QUALITY PROTEIN: phosphoinositide 3-kinase regulatory subunit 4 [K08333; EC 2.7.11.1]
- NBR1 (121933636): LOW QUALITY PROTEIN: next to BRCA1 gene 1 protein [K17987]
- CD68 (121933944): LOW QUALITY PROTEIN: macrosialin [K06528]
- AKT1 (121934110): RAC-alpha serine/threonine-protein kinase [K04456; EC 2.7.11.1]
- VPS41 (121934179): vacuolar protein sorting-associated protein 41 homolog [K20184]
- VPS11 (121934186): vacuolar protein sorting-associated protein 11 homolog [K20179]
- GORASP1 (121934234): Golgi reassembly-stacking protein 1 isoform X1 [K26797]
- 121934257: cathepsin D [K01379; EC 3.4.23.5]
- AKT1S1 (121934262): proline-rich AKT1 substrate 1 [K16184]
- EIF2AK3 (121934276): eukaryotic translation initiation factor 2-alpha kinase 3 isoform X1 [K08860; EC 2.7.11.1]
- RPS27A (121934341): ubiquitin-40S ribosomal protein S27a [K02977]
- 121934423: insulin receptor substrate 1 [K16172]
- PLEKHM1 (121934430): pleckstrin homology domain-containing family M member 1 [K23282]
- MAP2K1 (121934449): dual specificity mitogen-activated protein kinase kinase 1 [K04368; EC 2.7.12.2]
- CFLAR (121934733): CASP8 and FADD-like apoptosis regulator [K04724]
- ATG9B (121934955): LOW QUALITY PROTEIN: autophagy-related protein 9B [K17907]
- 121935008: GTPase KRas [K07827]
- RAB1A (121935345): ras-related protein Rab-1A [K07874]
- YKT6 (121935467): synaptobrevin homolog YKT6 [K08516]
- RRAS (121935514): ras-related protein R-Ras [K07830]
- 121935981: cathepsin L [K01365; EC 3.4.22.15]
- IRS4 (121936111): insulin receptor substrate 4 [K07187]
- MTOR (121936118): serine/threonine-protein kinase mTOR isoform X1 [K07203; EC 2.7.11.1]
- LAMP2 (121936298): lysosome-associated membrane glycoprotein 2 isoform X1 [K06528]
- IGBP1 (121936313): immunoglobulin-binding protein 1 [K17606]
- ATG4A (121936333): cysteine protease ATG4A isoform X1 [K08342; EC 3.4.22.-]
- TSC1 (121936339): hamartin [K07206]
- MAP2K2 (121936502): dual specificity mitogen-activated protein kinase kinase 2 [K04369; EC 2.7.12.2]
- 121936543: cathepsin L [K01365; EC 3.4.22.15]
- VPS39 (121936688): vam6/Vps39-like protein isoform X1 [K20183]
- CTSD (121936820): cathepsin D [K01379; EC 3.4.23.5]
- TANK (121937060): TRAF family member-associated NF-kappa-B activator isoform X1 [K12650]
- DAPK3 (121937075): death-associated protein kinase 3 [K08803; EC 2.7.11.1]
- 121937216: Ras-related GTP-binding protein A/B [K16185]
- RAB39B (121937276): ras-related protein Rab-39B [K07925]
- PIK3CD (121937300): phosphatidylinositol 4,5-bisphosphate 3-kinase catalytic subunit delta isoform [K00922; EC 2.7.1.153]
- STK11 (121937353): serine/threonine-protein kinase STK11 [K07298; EC 2.7.11.1]
- MLST8 (121937494): target of rapamycin complex subunit LST8 isoform X1 [K08266]

[Compounds on the reference map, across all species]
GDP; GTP; Phosphatidylethanolamine; 1-Phosphatidyl-D-myo-inositol; 1-Phosphatidyl-1D-myo-inositol 3-phosphate; Phosphatidylinositol-3,4,5-trisphosphate

[Related pathways]
- MAPK signaling pathway; Protein processing in endoplasmic reticulum; Lysosome; mTOR signaling pathway; Insulin signaling pathway
